Phenylalanine, tyrosine and tryptophan biosynthesis - Sediminibacterium planctonicum
KEGG pathway sedt00400
Organism: Sediminibacterium planctonicum (Prokaryotes > Bacteria > Bacteroidota > Sediminibacterium)
Projected from a reference pathway through KEGG orthologs, so not all of it need apply to this organism.
Class: Metabolism > Amino acid metabolism

Tryptophan biosynthesis, chorismate => tryptophan (module M00023, complete in this genome):
1. Chorismate => Anthranilate. Chorismate + Ammonia <=> Anthranilate + Pyruvate + H2O (R00985, EC 4.1.3.27). Catalysed by anthranilate synthase component I: trpE (TEGAF0_07190); anthranilate synthase component II: TEGAF0_07180. Alternatively: Chorismate + L-Glutamine <=> Anthranilate + Pyruvate + L-Glutamate (R00986, EC 4.1.3.27). Catalysed by anthranilate synthase component I: trpE; anthranilate synthase component II: TEGAF0_07180.
2. Anthranilate <=> N-(5-Phospho-D-ribosyl)anthranilate. N-(5-Phospho-D-ribosyl)anthranilate + Diphosphate <=> Anthranilate + 5-Phospho-alpha-D-ribose 1-diphosphate (R01073, EC 2.4.2.18). Catalysed by anthranilate phosphoribosyltransferase: trpD (TEGAF0_07170).
3. N-(5-Phospho-D-ribosyl)anthranilate <=> 1-(2-Carboxyphenylamino)-1-deoxy-D-ribulose 5-phosphate (R03509, EC 5.3.1.24). Catalysed by phosphoribosylanthranilate isomerase: trpF (TEGAF0_07150).
4. 1-(2-Carboxyphenylamino)-1-deoxy-D-ribulose 5-phosphate <=> Indoleglycerol phosphate. 1-(2-Carboxyphenylamino)-1-deoxy-D-ribulose 5-phosphate <=> Indoleglycerol phosphate + CO2 + H2O (R03508, EC 4.1.1.48). Catalysed by indole-3-glycerol phosphate synthase: trpC (TEGAF0_07160).
5. Indoleglycerol phosphate <=> L-Tryptophan. L-Serine + Indoleglycerol phosphate <=> L-Tryptophan + D-Glyceraldehyde 3-phosphate + H2O (R02722, EC 4.2.1.20). Catalysed by tryptophan synthase alpha chain: trpA (TEGAF0_07120); tryptophan synthase beta chain: trpB (TEGAF0_07130).

Phenylalanine biosynthesis, chorismate => phenylpyruvate => phenylalanine (module M00024, partly present):
1. Chorismate <=> Prephenate (R01715, EC 5.4.99.5). Catalysed by chorismate mutase: TEGAF0_09860.
2. Prephenate => Phenylpyruvate. Prephenate <=> Phenylpyruvate + H2O + CO2 (R01373, EC 4.2.1.51). Catalysed by prephenate dehydratase: pheA (TEGAF0_09900).
3. Phenylpyruvate <=> L-Phenylalanine. L-Phenylalanine + 2-Oxoglutarate <=> Phenylpyruvate + L-Glutamate (R00694, EC 2.6.1.1, 2.6.1.9). Catalysed by aspartate aminotransferase: TEGAF0_05590, aspC2 (TEGAF0_12520); histidinol-phosphate aminotransferase: hisC (TEGAF0_07230).

Further reactions:
* 3-Dehydroquinate <=> 3-Dehydroshikimate. 3-Dehydroquinate <=> 3-Dehydroshikimate + H2O (R03084, EC 4.2.1.10). Catalysed by 3-dehydroquinate dehydratase II: aroQ (TEGAF0_07630).
* 5-O-(1-Carboxyvinyl)-3-phosphoshikimate => Chorismate. 5-O-(1-Carboxyvinyl)-3-phosphoshikimate <=> Chorismate + Orthophosphate (R01714, EC 4.2.3.5). Catalysed by chorismate synthase: aroC (TEGAF0_09830).
* 3-(4-Hydroxyphenyl)pyruvate <=> L-Tyrosine. L-Tyrosine + 2-Oxoglutarate <=> 3-(4-Hydroxyphenyl)pyruvate + L-Glutamate (R00734, EC 2.6.1.1, 2.6.1.9). Catalysed by aspartate aminotransferase: TEGAF0_05590, aspC2; histidinol-phosphate aminotransferase: hisC.
* L-Arogenate => L-Phenylalanine. L-Arogenate <=> L-Phenylalanine + H2O + CO2 (R00691, EC 4.2.1.51). Catalysed by prephenate dehydratase: pheA.
* Indoleglycerol phosphate <=> Indole. Indoleglycerol phosphate <=> Indole + D-Glyceraldehyde 3-phosphate (R02340, EC 4.2.1.20). Catalysed by tryptophan synthase alpha chain: trpA; tryptophan synthase beta chain: trpB.
* Indole => L-Tryptophan. L-Serine + Indole <=> L-Tryptophan + H2O (R00674, EC 4.2.1.20). Catalysed by tryptophan synthase alpha chain: trpA; tryptophan synthase beta chain: trpB.

Modules complete in this genome:
* Tryptophan biosynthesis, chorismate => tryptophan (M00023)
